AGORA2 Burkholderiales bacterium 1 1 47: NAD metabolism
Organism: Burkholderiales bacterium 1 1 47
8 reactions and 7 genes.

1. NAD Kinase, EC 2.7.1.23
   ATP + NAD+ → ADP + H+ + NADP+  (cytosol)
   Genes: 469610.4.peg.1288

2. NAD kinase (dTTP), EC 2.7.1.23
   dTTP + NAD+ → dTDP + H+ + NADP+  (cytosol)
   Genes: 469610.4.peg.1288

3. nicotinamidase, EC 3.5.1.19
   H2O + Nicotinamide → Nicotinate + Ammonium  (cytosol)
   Genes: 469610.4.peg.1093

4. NAPRTase, EC 2.4.2.11
   H+ + Nicotinate + 5-Phospho-alpha-D-ribose 1-diphosphate → Nicotinate D-ribonucleotide + Diphosphate  (cytosol)
   Genes: 469610.4.peg.1723

5. Nicotinate-Nucleotide Adenylyltransferase, EC 2.7.7.1, 2.7.7.18
   ATP + H+ + Nicotinate D-ribonucleotide → Deamino-NAD+ + Diphosphate  (cytosol)
   Genes: 469610.4.1151.peg

6. NAD synthase (nh3), EC 6.3.1.5, 6.3.5.1
   ATP + Deamino-NAD+ + Ammonium → AMP + H+ + NAD+ + Diphosphate  (cytosol)
   Genes: 469610.4.1677.peg

7. NAD Synthase (Glutamine-Hydrolysing), EC 6.3.5.1
   ATP + Deamino-NAD+ + L-glutamine + H2O → AMP + L-glutamate + H+ + NAD+ + Diphosphate  (cytosol)
   Genes: 469610.4.peg.1677

8. Nicotinate D-Ribonucleotide Phosphohydrolase, EC 3.1.3.-, 3.1.3.5
   H2O + Nicotinate D-ribonucleotide → Nicotinate D-ribonucleoside + phosphate  (cytosol)
   Genes: 469610.4.peg.729

Genes: 469610.4.peg.1288, 469610.4.1677.peg, 469610.4.peg.1677, 469610.4.peg.1723, 469610.4.peg.1093, 469610.4.1151.peg, 469610.4.peg.729